One subsystem of Chlorella Ohadii GEM (fayazsoleymani/c_ohadii_GEM), a genome-scale metabolic model of Chlorella ohadii: 3 reactions and 3 genes.

reaction | equation | compartment | EC | gene rule | PMID
cobinamide adenosyltransferase | 2 cob(II)inamide + Reduced-Flavoproteins + 2 ATP => 2 adenosylcobinamide + Oxidized-Flavoproteins + 2 triphosphate + 2 H+ | endoplasmicReticulum | 2.5.1.17 | KAI7843305.1 | -
4-hydroxybenzoate-polyprenyltransferase;4-hydroxybenzoate polyprenyl diphosphate transferase;4-hydroxybenzoate-nonaprenyl transferase | 4-hydroxybenzoate + all-trans-nonaprenyl diphosphate => 3-nonaprenyl-4-hydroxybenzoate + diphosphate | endoplasmicReticulum | 2.5.1.39 | KAI7844803.1 | -
L-Aspartate:2-oxoglutarate aminotransferase | L-aspartate + prephenate => L-arogenate + oxaloacetate | cytoplasm | 2.6.1.78 | KAI7836238.1 | -

Subsystem: capsanthin and capsorubin biosynthesis